Organism: Pisum sativum
Source: MapMan bin assignment (PLAZA 5.0)

Genes assigned to this bin (2):
- Psat5g098600
- Psat7g076840

MapMan bin: Secondary metabolism > terpenoids > carotenoid biosynthesis > carotenes > zeta-carotene isomerase (Z-ISO)
Identifier: 9.1.6.1.3
Parent bin: Secondary metabolism > terpenoids > carotenoid biosynthesis > carotenes
